Organism: Rattus norvegicus (translated from human by orthology)
Evidence: text mining, prediction, high-throughput screens or automatic expansion of pathway diagrams; not curated as such by hand

Text-mined or predicted regulation:
- Transcription factors without a cited paper, each regulates transcription of [this gene product]: A0A8I5ZMQ8, Egr1, Ets1, Hnf4a [PAZAR, DoRothEA confidence D]

Target: A6IYL9
Identifier: A6IYL9